A KEGG organism pathway
Organism: Pseudoduganella flava (Prokaryotes > Bacteria > Betaproteobacteria > Pseudoduganella)
Projected from a reference pathway through KEGG orthologs, so not all of it need apply to this organism.

Reaction sequence 1 (genes listed for only part of it)
1) Acetyl-CoA <=> Acetoacetyl-CoA. 2 Acetyl-CoA <=> CoA + Acetoacetyl-CoA (R00238, EC 2.3.1.9). Catalysed by acetyl-CoA C-acetyltransferase: GO485_15255, GO485_16700, GO485_27240.
2) Acetoacetyl-CoA + Acetyl-CoA => (S)-3-Hydroxy-3-methylglutaryl-CoA. Reaction R01978. No gene is listed for this step.
3) (S)-3-Hydroxy-3-methylglutaryl-CoA => Acetoacetate + Acetyl-CoA. (S)-3-Hydroxy-3-methylglutaryl-CoA <=> Acetyl-CoA + Acetoacetate (R01360, EC 4.1.3.4). Catalysed by hydroxymethylglutaryl-CoA lyase: GO485_15440.
4) Acetoacetate <=> (R)-3-Hydroxybutanoate. (R)-3-Hydroxybutanoate + NAD+ <=> Acetoacetate + NADH + H+ (R01361, EC 1.1.1.30). Catalysed by 3-hydroxybutyrate dehydrogenase: GO485_04630.
5) From the product of step 3: Acetoacetate => Acetone. Reaction R01366. No gene is listed for this step.

Further reactions
* Succinate semialdehyde => Succinate. Succinate semialdehyde + NAD+ + H2O <=> Succinate + NADH + H+ (R00713, EC 1.2.1.16). Catalysed by succinate-semialdehyde dehydrogenase / glutarate-semialdehyde dehydrogenase: gabD (GO485_16330).
* Succinate semialdehyde => Succinate. Succinate semialdehyde + NADP+ + H2O <=> Succinate + NADPH + H+ (R00714, EC 1.2.1.16, 1.2.1.79). Catalysed by succinate-semialdehyde dehydrogenase / glutarate-semialdehyde dehydrogenase: gabD.
* Acetoacetate <=> Acetoacetyl-CoA. Succinyl-CoA + Acetoacetate <=> Succinate + Acetoacetyl-CoA (R00410, EC 2.8.3.5). Catalysed by 3-oxoacid CoA-transferase subunit A: GO485_04665; 3-oxoacid CoA-transferase subunit B: GO485_04660.
* Succinate <=> Fumarate. Quinone + Succinate <=> Hydroquinone + Fumarate (R02164, EC 1.3.5.1). Catalysed by succinate dehydrogenase flavoprotein subunit: GO485_07960; succinate dehydrogenase iron-sulfur subunit: sdhB (GO485_07955); succinate dehydrogenase cytochrome b subunit: sdhC (GO485_07970); succinate dehydrogenase membrane anchor subunit: sdhD (GO485_07965).
* (R)-Malate <=> Pyruvate. (R)-Malate + NAD+ <=> Pyruvate + CO2 + NADH + H+ (R00215, EC 1.1.1.83). Catalysed by tartrate dehydrogenase/decarboxylase / D-malate dehydrogenase: GO485_17300.
* Pyruvate => (S)-2-Acetolactate. (S)-2-Acetolactate + CO2 <=> 2 Pyruvate (R00226, EC 2.2.1.6). Catalysed by acetolactate synthase I/II/III large subunit: GO485_01865, GO485_07345, GO485_20920; acetolactate synthase I/III small subunit: ilvN (GO485_07340).
* Butanoyl-CoA => Crotonoyl-CoA. Butanoyl-CoA + FAD <=> FADH2 + Crotonoyl-CoA (R01175, EC 1.3.8.1). Catalysed by butyryl-CoA dehydrogenase: GO485_15265.
* (S)-3-Hydroxybutanoyl-CoA <=> Acetoacetyl-CoA. (S)-3-Hydroxybutanoyl-CoA + NAD+ <=> Acetoacetyl-CoA + NADH + H+ (R01975, EC 1.1.1.35). Catalysed by 3-hydroxyacyl-CoA dehydrogenase: GO485_01285, GO485_18790.
* (S)-3-Hydroxybutanoyl-CoA <=> Acetoacetyl-CoA. (S)-3-Hydroxybutanoyl-CoA + NADP+ <=> Acetoacetyl-CoA + NADPH + H+ (R01976, EC 1.1.1.157). Catalysed by 3-hydroxybutyryl-CoA dehydrogenase: paaC (GO485_12240).
* (R)-3-Hydroxybutanoyl-CoA <=> Acetoacetyl-CoA. (R)-3-Hydroxybutanoyl-CoA + NADP+ <=> Acetoacetyl-CoA + NADPH + H+ (R01977, EC 1.1.1.36). Catalysed by acetoacetyl-CoA reductase: phbB (GO485_02070), phbB (GO485_16705).
* (R)-3-Hydroxybutanoyl-CoA <=> Crotonoyl-CoA. (R)-3-Hydroxybutanoyl-CoA <=> Crotonoyl-CoA + H2O (R03027, EC 4.2.1.55). Catalysed by 3-hydroxybutyryl-CoA dehydratase: GO485_05505.
* (R)-3-Hydroxybutanoyl-CoA <=> Poly-beta-hydroxybutyrate. n (R)-3-Hydroxybutanoyl-CoA <=> Poly-beta-hydroxybutyrate + n CoA (R04254, EC 2.3.1.304). Catalysed by poly[(R)-3-hydroxyalkanoate] polymerase subunit PhaC: GO485_01895, phaC (GO485_29595).
* Poly-beta-hydroxybutyrate <=> (R)-3-((R)-3-Hydroxybutanoyloxy)butanoate. Poly-beta-hydroxybutyrate + H2O <=> Poly[(R)-3-hydroxybutanoate]x + (R)-3-((R)-3-Hydroxybutanoyloxy)butanoate (R05118, EC 3.1.1.75). Catalysed by poly(3-hydroxybutyrate) depolymerase: phaZ (GO485_21805).
* (R)-3-((R)-3-Hydroxybutanoyloxy)butanoate <=> (R)-3-Hydroxybutanoate. (R)-3-((R)-3-Hydroxybutanoyloxy)butanoate + H2O <=> 2 (R)-3-Hydroxybutanoate (R00048, EC 3.1.1.22). Catalysed by hydroxybutyrate-dimer hydrolase: GO485_16105.
* Succinyl-CoA <=> Succinate. Succinyl-CoA + Acetate <=> Acetyl-CoA + Succinate (R10343, EC 2.8.3.18). Catalysed by succinyl-CoA:acetate CoA-transferase: GO485_08045.

The pathway described above: Butanoate metabolism - Pseudoduganella flava
KEGG pathway mfla00650
Class: Metabolism > Carbohydrate metabolism
